AGORA2 Pseudomonas putida PC2: Exchange/demand reaction
Organism: Pseudomonas putida PC2
159 reactions and 107 genes.
Reactions are grouped by the subsystem they have in other AGORA2 strains.

1. Demand for ATP, Cytosolic (DM_atp_c_)
   ATP + H2O → ADP + H+ + phosphate  (cytoplasm)

2. DNA replication (dreplication)
   → DNA replication  (cytoplasm)
   Genes: Pseudomonas_putida_PC2__.RAST.CDS.1078 and unknown gene and Pseudomonas_putida_PC2__.RAST.CDS.2049 and Pseudomonas_putida_PC2__.RAST.CDS.426 and Pseudomonas_putida_PC2__.RAST.CDS.427 and Pseudomonas_putida_PC2__.RAST.CDS.4474 and unknown gene and Pseudomonas_putida_PC2__.RAST.CDS.4253 and unknown gene and Pseudomonas_putida_PC2__.RAST.CDS.429 and Pseudomonas_putida_PC2__.RAST.CDS.3998 and Pseudomonas_putida_PC2__.RAST.CDS.2119 and Pseudomonas_putida_PC2__.RAST.CDS.4161 and Pseudomonas_putida_PC2__.RAST.CDS.173 and unknown gene and Pseudomonas_putida_PC2__.RAST.CDS.5118 and Pseudomonas_putida_PC2__.RAST.CDS.5115 and Pseudomonas_putida_PC2__.RAST.CDS.2133 and Pseudomonas_putida_PC2__.RAST.CDS.968 and Pseudomonas_putida_PC2__.RAST.CDS.2121 and Pseudomonas_putida_PC2__.RAST.CDS.871 and Pseudomonas_putida_PC2__.RAST.CDS.4162 and Pseudomonas_putida_PC2__.RAST.CDS.384

3. Protein biosynthesis (pbiosynthesis)
   → Protein biosynthesis  (cytoplasm)
   Genes: Pseudomonas_putida_PC2__.RAST.CDS.4133 and Pseudomonas_putida_PC2__.RAST.CDS.1080 and Pseudomonas_putida_PC2__.RAST.CDS.1464 and Pseudomonas_putida_PC2__.RAST.CDS.961 and Pseudomonas_putida_PC2__.RAST.CDS.941 and Pseudomonas_putida_PC2__.RAST.CDS.2059 and Pseudomonas_putida_PC2__.RAST.CDS.3542 and (Pseudomonas_putida_PC2__.RAST.CDS.172 or Pseudomonas_putida_PC2__.RAST.CDS.1693) and Pseudomonas_putida_PC2__.RAST.CDS.440 and Pseudomonas_putida_PC2__.RAST.CDS.4827 and Pseudomonas_putida_PC2__.RAST.CDS.949 and Pseudomonas_putida_PC2__.RAST.CDS.960 and unknown gene and Pseudomonas_putida_PC2__.RAST.CDS.3541 and Pseudomonas_putida_PC2__.RAST.CDS.5073 and Pseudomonas_putida_PC2__.RAST.CDS.928 and Pseudomonas_putida_PC2__.RAST.CDS.872 and Pseudomonas_putida_PC2__.RAST.CDS.4662 and Pseudomonas_putida_PC2__.RAST.CDS.1730 and Pseudomonas_putida_PC2__.RAST.CDS.1627 and Pseudomonas_putida_PC2__.RAST.CDS.956 and Pseudomonas_putida_PC2__.RAST.CDS.938 and Pseudomonas_putida_PC2__.RAST.CDS.4657 and Pseudomonas_putida_PC2__.RAST.CDS.951 and Pseudomonas_putida_PC2__.RAST.CDS.933 and Pseudomonas_putida_PC2__.RAST.CDS.5075 and Pseudomonas_putida_PC2__.RAST.CDS.5076 and Pseudomonas_putida_PC2__.RAST.CDS.4472 and Pseudomonas_putida_PC2__.RAST.CDS.943 and Pseudomonas_putida_PC2__.RAST.CDS.3417 and Pseudomonas_putida_PC2__.RAST.CDS.942 and Pseudomonas_putida_PC2__.RAST.CDS.4658 and (Pseudomonas_putida_PC2__.RAST.CDS.1510 or Pseudomonas_putida_PC2__.RAST.CDS.3185) and Pseudomonas_putida_PC2__.RAST.CDS.946 and Pseudomonas_putida_PC2__.RAST.CDS.1600 and Pseudomonas_putida_PC2__.RAST.CDS.932 and Pseudomonas_putida_PC2__.RAST.CDS.955 and Pseudomonas_putida_PC2__.RAST.CDS.1463 and Pseudomonas_putida_PC2__.RAST.CDS.4735 and Pseudomonas_putida_PC2__.RAST.CDS.425 and Pseudomonas_putida_PC2__.RAST.CDS.4828 and Pseudomonas_putida_PC2__.RAST.CDS.3539 and Pseudomonas_putida_PC2__.RAST.CDS.939 and Pseudomonas_putida_PC2__.RAST.CDS.953 and Pseudomonas_putida_PC2__.RAST.CDS.944 and Pseudomonas_putida_PC2__.RAST.CDS.1225 and Pseudomonas_putida_PC2__.RAST.CDS.937 and Pseudomonas_putida_PC2__.RAST.CDS.954 and Pseudomonas_putida_PC2__.RAST.CDS.959 and Pseudomonas_putida_PC2__.RAST.CDS.929 and Pseudomonas_putida_PC2__.RAST.CDS.174 and (Pseudomonas_putida_PC2__.RAST.CDS.3239 or Pseudomonas_putida_PC2__.RAST.CDS.958) and Pseudomonas_putida_PC2__.RAST.CDS.3544 and Pseudomonas_putida_PC2__.RAST.CDS.1222 and Pseudomonas_putida_PC2__.RAST.CDS.2039 and Pseudomonas_putida_PC2__.RAST.CDS.940 and Pseudomonas_putida_PC2__.RAST.CDS.4405 and Pseudomonas_putida_PC2__.RAST.CDS.544 and Pseudomonas_putida_PC2__.RAST.CDS.950 and Pseudomonas_putida_PC2__.RAST.CDS.3540 and Pseudomonas_putida_PC2__.RAST.CDS.1465 and Pseudomonas_putida_PC2__.RAST.CDS.1603 and Pseudomonas_putida_PC2__.RAST.CDS.4489 and Pseudomonas_putida_PC2__.RAST.CDS.936 and Pseudomonas_putida_PC2__.RAST.CDS.948 and Pseudomonas_putida_PC2__.RAST.CDS.963 and Pseudomonas_putida_PC2__.RAST.CDS.543 and Pseudomonas_putida_PC2__.RAST.CDS.947 and Pseudomonas_putida_PC2__.RAST.CDS.952 and unknown gene and Pseudomonas_putida_PC2__.RAST.CDS.919 and Pseudomonas_putida_PC2__.RAST.CDS.1184 and Pseudomonas_putida_PC2__.RAST.CDS.439 and Pseudomonas_putida_PC2__.RAST.CDS.945 and Pseudomonas_putida_PC2__.RAST.CDS.446 and Pseudomonas_putida_PC2__.RAST.CDS.927 and Pseudomonas_putida_PC2__.RAST.CDS.2387

4. RNA transcription (rtranscription)
   → RNA transcription  (cytoplasm)
   Genes: unknown gene and Pseudomonas_putida_PC2__.RAST.CDS.930 and Pseudomonas_putida_PC2__.RAST.CDS.1180 and Pseudomonas_putida_PC2__.RAST.CDS.870 and Pseudomonas_putida_PC2__.RAST.CDS.424 and Pseudomonas_putida_PC2__.RAST.CDS.962 and Pseudomonas_putida_PC2__.RAST.CDS.877 and unknown genes and Pseudomonas_putida_PC2__.RAST.CDS.1671 and Pseudomonas_putida_PC2__.RAST.CDS.4269 and Pseudomonas_putida_PC2__.RAST.CDS.1602 and Pseudomonas_putida_PC2__.RAST.CDS.931

Boundary reactions, cytoplasm, leaves the system: 4-Hydroxy-benzyl alcohol; 5-deoxyribose; 5-Methylthio-D-ribose; glycolaldehyde.

Boundary reactions, extracellular, both ways: 1,5-Diaminopentane; meso-2,6-Diaminoheptanedioate; 2-Hydroxyphenylacetate; 3-methyl-2-oxopentanoate; 4-Aminobutanoate; 4-Aminobenzoate; 4-hydroxyphenylacetate; Malonate; L-cysteate(1-); Acetate; Acetoacetate; N-acetyl-D-glucosamine; Adenine; Adenosylcobalamin; 2-Oxoglutarate; D-alanine; L-alanine; L-alanyl-L-aspartate; L-alanyl-L-glutamine; L-alanyl-L-glutamate; L-alanylglycine; L-alanyl-L-histidine; L-alanyl-L-leucine; L-alanyl-L-threonine; Allantoin; Arbutin; L-arginine; L-asparagine; arsenite; arsenate; L-aspartate; Butyrate; butanesulfonate; benzoate; Benzamide; calcium(2+); Cob(I)alamin; Cob(II)alamin; Cadmium; L-cysteinylglycine; Choline; Citrate; Chloride; Carbon dioxide; Co2+; cytosine; Cu2+; Cyanate; 2-deoxy-D-ribose; Ethanolamine; ethanesulfonate; Fe2+; Fe3+; Folate; D-Fructose; Fumarate; D-Galactarate; galactitol; D-Glucosamine; glycolaldehyde; D-glucose; D-gluconate; D-glucarate(2-); L-glutamine; L-glutamate; Glycine; Glycyl-L-asparagine; Glycyl-L-aspartate; glycine betaine; Glycerol; Glycerol 3-phosphate; Gly-Cys; Glycyl-L-glutamine; Glycyl-L-glutamate; Glycylleucine; Glycyl-L-methionine; Glycylphenylalanine; Glycylproline; Glycyl-L-tyrosine; proton; Water; Hexadecanoate (n-C16:0); hexanesulfonate; Hg2+; L-histidine; Hypoxanthine; L-isoleucine; Isethionic acid; Isovalerate, 3-Methylbutanoate; potassium; D-lactate; L-lactate; L-leucine; L-lysine; L-malate; Maltose; D-Mannose; D-Methionine; L-methionine; L-methionyl-L-alanine; L-methionine-R-sulfoxide; L-Methionine Sulfoxide; magnesium; Mn2+; D-Mannitol; 3-(n-Morpholino)Propanesulfonic Acid; Menaquinone 7; methanesulfonate; Sodium; Ammonium; NMN; Nitrite; Nitrate; O2; octadecanoate (n-C18:0); Ornithine; oxalate(2-); Lead; L-phenylalanine; Protoheme; keto-phenylpyruvate; hydrogenphosphate; Propionate; Diphosphate; L-proline; Putrescine; Pyruvate; D-ribose; Riboflavin; Salicin; D-glucitol; D-serine; L-serine; sulfate; Spermidine; Succinate; Sucrose; sulfoacetate; Taurine; Thiamin; Trehalose; L-tryptophan; thiosulfate(2-); tetradecanoate (n-C14:0); L-tyrosine; uracil; Urea; L-valine; Xanthine; Zinc.

Boundary reactions, cytoplasm, both ways: Produced biomass.